Pathway: D-Amino acid metabolism - Streptomyces mirabilis
KEGG pathway smib00470
Organism: Streptomyces mirabilis (Prokaryotes > Bacteria > Actinomycetota > Streptomyces)
Projected from a reference pathway through KEGG orthologs, so not all of it need apply to this organism.
Only part of this genome's gene assignments is listed here.
Class: Metabolism > Metabolism of other amino acids

Reactions
- cis-4-Hydroxy-D-proline => 1-Pyrroline-4-hydroxy-2-carboxylate. cis-4-Hydroxy-D-proline + Acceptor <=> 1-Pyrroline-4-hydroxy-2-carboxylate + Reduced acceptor (R11428, EC 1.5.99.-). Catalysed by D-hydroxyproline dehydrogenase subunit beta: SMIR_01490; D-hydroxyproline dehydrogenase subunit alpha: SMIR_01480.
- 1-Pyrroline-4-hydroxy-2-carboxylate => 2,5-Dioxopentanoate. 1-Pyrroline-4-hydroxy-2-carboxylate + H2O <=> 2,5-Dioxopentanoate + Ammonia (R02280, EC 3.5.4.22). Catalysed by 1-pyrroline-4-hydroxy-2-carboxylate deaminase: SMIR_01475.
- D-Arginine => D-Ornithine. D-Arginine + H2O <=> D-Ornithine + Urea (R02458, EC 3.5.3.10). Catalysed by guanidinobutyrase / D-arginase: speB (SMIR_24405).
- L-Alanine <=> D-Alanine (R00401, EC 5.1.1.1). Catalysed by alanine racemase: alr (SMIR_14360).
- D-Alanine => D-Alanyl-D-alanine. ATP + 2 D-Alanine <=> ADP + Orthophosphate + D-Alanyl-D-alanine (R01150, EC 6.3.2.4). Catalysed by D-alanine-D-alanine ligase: SMIR_09670.
- D-Glutamine => D-Glutamate. D-Glutamine + H2O <=> D-Glutamate + Ammonia (R01579, EC 3.5.1.2). Catalysed by glutaminase: SMIR_35920; phosphoribosylformylglycinamidine synthase subunit PurQ / glutaminase: purQ (SMIR_19540).
- D-Glutamate => UDP-N-acetylmuramoyl-L-alanyl-D-glutamate. ATP + UDP-N-acetylmuramoyl-L-alanine + D-Glutamate <=> ADP + Orthophosphate + UDP-N-acetylmuramoyl-L-alanyl-D-glutamate (R02783, EC 6.3.2.9). Catalysed by UDP-N-acetylmuramoylalanine--D-glutamate ligase: SMIR_28530.
- L-Glutamate <=> D-Glutamate (R00260, EC 5.1.1.3). Catalysed by glutamate racemase: SMIR_35760.
- D-Phenylalanine => Phenylpyruvate. D-Phenylalanine + H2O + Quinone <=> Phenylpyruvate + Ammonia + Hydroquinone (R01374, EC 1.4.5.1). Catalysed by D-amino-acid dehydrogenase: SMIR_24945.
- L-Proline <=> D-Proline (R01255, EC 5.1.1.4). Catalysed by proline racemase: SMIR_01470.
- LL-2,6-Diaminoheptanedioate <=> meso-2,6-Diaminoheptanedioate (R02735, EC 5.1.1.7). Catalysed by diaminopimelate epimerase: SMIR_08435.
- meso-2,6-Diaminoheptanedioate => L-Lysine. meso-2,6-Diaminoheptanedioate <=> L-Lysine + CO2 (R00451, EC 4.1.1.20). Catalysed by diaminopimelate decarboxylase: lysA (SMIR_03965), lysA (SMIR_10985), SMIR_22650.
